CA1P biosynthesis

Organism: Marchantia polymorpha
Source: MpolymorphaCyc enzyme list, placed on PMN pathways by enzyme name (computationally predicted pathway/genome database)

Reactions in order:
1. β-D-fructofuranose 1,6-bisphosphate => hamamelose-2^1,5-bisphosphate (RXNQT-4146)
   no enzyme is linked to this step in the database
2. hamamelose-2^1,5-bisphosphate + 2 H2O => hamamelose + 2 phosphate (RXNQT-4147)
   no enzyme is linked to this step in the database
3. hamamelose => 2-carboxy-D-arabinitol (RXNQT-4148)
   no enzyme is linked to this step in the database
4. H2O + 2-carboxy-D-arabinitol 1-phosphate => phosphate + 2-carboxy-D-arabinitol (EC 3.1.3.63; 2-CARBOXY-D-ARABINITOL-1-PHOSPHATASE-RXN)
   enzyme: 2-carboxy-D-arabinitol-1-phosphatase, encoded by Mapoly0014s0161

Genes (1): Mapoly0014s0161

Identifier: PWYQT-4433
Synonyms: 2-carboxy-D-arabinitol 1-phosphate biosynthesis
Pathway class: Sugar Derivative Biosynthesis

Summary (from the reference record of this pathway):
General Information: 2-carboxy-D-arabinitol 1-phosphate (CA1P) limits photosynthetic CO2 assimilation at low light because it is a potent, naturally occurring inhibitor of Rubisco (ribulose-1,5-bisphosphate carboxylase/oxygenase; see Calvin-Benson-Bassham cycle). Indeed, Rubisco is only active when an essential lysine residue within the large subunit is carbamylated with CO2 followed by coordination of Mg2+ to form a ternary complex at the catalytic site [PMID 11848907]. CA1P is a naturally occurring analogue of the transition-state of the carboxylase reaction. Its tight binding to the active site of carbamylated Rubisco inhibits the enzyme's catalytic activity [PMID 16593807]. CA1P is important in the diurnal regulation of photosynthesis, particularly during periods of low irradiance or darkness. On transition from dark to light, Rubisco activase promotes the release of CA1P from the catalytic site of Rubisco, and free CA1P is rendered noninhibitory by the action of a light-activated CA1P-phosphatase. CA1P has been shown to be synthesized in a variety of plant species including Arabidopsis thaliana [PMID 16668153] but its biosynthetic pathway has only been determined by radiotracer experiments [PMID 16669073, 11917127] and no enzymes of this biosynthetic process have been characterized.
